Organism: Thermotalea metallivorans. Proteins placed by automatic annotation (unreviewed entries).

Sub-pathway: AMP from ADP
Step 1 of 1: adenylate kinase (EC 2.7.4.3). Genes: adk (AN619_21020, A0A140L2I7)
  AMP + ATP = 2 ADP [RHEA:12973]

Sub-pathway: AMP from adenine
Step 1 of 1: adenine phosphoribosyltransferase (EC 2.4.2.7). Genes: apt (AN619_05220, A0A140L8X0)
  AMP + diphosphate = 5-phospho-alpha-D-ribose 1-diphosphate + adenine [RHEA:16609]

Pathway: AMP biosynthesis via salvage pathway (purine metabolism) in Thermotalea metallivorans.
